Pcoprophilum (Penicillium-GEMs): Reactions with no subsystem (part 1 of 5)
Organism: Penicillium coprophilum
942 reactions and 647 genes.

reaction | equation | compartment | EC | gene rule | PMID
r0151: 10-formyltetrahydrofolate:5apos-phosphoribosylglycinamide formyltransferase | an N10-formyl-tetrahydrofolate + N1-(5-phospho-beta-D-ribosyl)glycinamide → N2-formyl-N1-(5-phospho-beta-D-ribosyl)glycinamide + tetrahydropteroyl mono-L-glutamate | CCO-CYTOSOL | - | PENSP6T00000005594 | -
r0150: 5,10-methylenetetrahydrofolate:glycine hydroxymethyltransferase | H2O + glycine + a 5,10-methylene-tetrahydrofolate ⇌ L-serine + tetrahydropteroyl mono-L-glutamate | CCO-CYTOSOL | - | PENSP1T00000002599 | -
RXN-16003: no name RXN-16003 | L-serine + NADP+ → NADPH + CO2 + 2-aminoacetaldehyde | CCO-CYTOSOL | - | PENSP1T00000003597 | -
r0294: CDP-diacylglycerol:L-serine 3-phosphatidyltransferase | a CDP-diacylglycerol + L-serine ⇌ a 3-O-sn-phosphatidyl-L-serine + CMP | CCO-CYTOSOL | - | PENSP1T00000006660 | -
r0295: phosphatidyl-L-serine carboxy-lyase | a 3-O-sn-phosphatidyl-L-serine → CO2 + an L-1-phosphatidylethanolamine | CCO-CYTOSOL | - | PENSP8T00000009077 | -
r0296: S-adenosyl-L-methionine:phosphatidylethanolamine N-methyltransferase | S-adenosyl-L-methionine + an L-1-phosphatidylethanolamine → S-adenosyl-L-homocysteine + a phosphatidyl-N-methylethanolamine | CCO-CYTOSOL | - | PENSP1T00000001696 | -
RXN-16890: no name ENZRXN-24034 | S-adenosyl-L-methionine + a [protein]-L-arginine ⇌ H+ + S-adenosyl-L-homocysteine + [protein]-N5-methyl-L-arginine | CCO-CYTOSOL | - | PENSP1T00000004008 | -
S-ADENOSYLHOMOCYSTEINE-DEAMINASE-RXN: no name ENZRXN-18575 | S-adenosyl-L-homocysteine + H2O ⇌ S-Inosyl-L-homocysteine + ammonium | CCO-CYTOSOL | - | PENSP1T00000005873 | -
RXN-16892: no name ENZRXN-24039 | [protein]-Nomega-methyl-L-arginine + S-adenosyl-L-methionine ⇌ [protein]-Nomega,N'omega-dimethyl-L-arginine + S-adenosyl-L-homocysteine + H+ | CCO-CYTOSOL | - | PENSP1T00000004741 | -
RXN-16891: no name ENZRXN-24036 | [protein]-Nomega-methyl-L-arginine + S-adenosyl-L-methionine ⇌ [protein]-Nomega,Nomega-dimethyl-L-arginine + H+ + S-adenosyl-L-homocysteine | CCO-CYTOSOL | - | PENSP1T00000007051 | -
r0297: S-adenosyl-L-methionine:phosphatidyl-N-methylethanolamine N-methyltransferase | a phosphatidyl-N-methylethanolamine + S-adenosyl-L-methionine → S-adenosyl-L-homocysteine + a phosphatidyl-N-dimethylethanolamine | CCO-CYTOSOL | - | PENSP1T00000005464 | -
r0298: S-adenosyl-L-methionine:phosphatidyl-N-dimethylethanolamine N-methyltransferase | S-adenosyl-L-methionine + a phosphatidyl-N-dimethylethanolamine → S-adenosyl-L-homocysteine + a phosphatidylcholine | CCO-CYTOSOL | - | PENSP1T00000005464 | -
r0313: lysophospholipase/phospholipase B | a phosphatidylcholine → sn-glycero-3-phosphocholine + 2 a fatty acid | CCO-CYTOSOL | - | PENSP1T00000007186 | -
r1010: long-chain-fatty-acid-CoA ligase | ATP + CoA + a fatty acid → diphosphate + AMP + an acyl-CoA | CCO-CYTOSOL | - | PENSP1T00000005422 | -
SPHINGOSINE-N-ACYLTRANSFERASE-RXN: no name SPHINGOSINE-N-ACYLTRANSFERASE-RXN | a sphingoid base + an acyl-CoA ⇌ H+ + a ceramide + CoA | CCO-CYTOSOL | - | PENSP1T00000002208 | -
ACYL-COA-HYDROLASE-RXN: no name ENZRXN0-6510 | an acyl-CoA + H2O → H+ + a carboxylate + CoA | CCO-CYTOSOL | - | PENSP1T00000003608 | -
3.5.5.1-RXN: no name ENZRXN-11906 | a nitrile + 2 H2O ⇌ a carboxylate + ammonium | CCO-CYTOSOL | - | PENSP1T00000003272 | -
ACYLPYRUVATE-HYDROLASE-RXN: no name ACYLPYRUVATE-HYDROLASE-RXN | H2O + a 3-acylpyruvate ⇌ pyruvate + a carboxylate + H+ | CCO-CYTOSOL | - | PENSP1T00000003182 | -
ACYL-LYSINE-DEACYLASE-RXN: no name ACYL-LYSINE-DEACYLASE-RXN | H2O + an N6acyl-L-lysine ⇌ a carboxylate + L-lysine | CCO-CYTOSOL | - | PENSP1T00000002433 | -
RXN-1961: no name ENZRXN0-2501 | ATP + L-lysine + a cytidine34 in tRNAIle2 → diphosphate + AMP + a lysidine34 in tRNAIle2 + 2 H+ | CCO-CYTOSOL | - | PENSP1T00000007509 | -
r0785: L-lysine:tRNALys ligase (AMP-forming) | transfer RNA + ATP + L-lysine → an L-lysyl-[tRNAlys] + diphosphate + AMP | CCO-CYTOSOL | - | PENSP1T00000006410 | -
4.1.1.64-RXN: no name _4.1.1.64-RXN | pyruvate + H+ + a 2,2-dialkylglycine ⇌ L-alanine + a dialkyl ketone + CO2 | CCO-CYTOSOL | - | PENSP1T00000007121 | -
RXN-13670: no name ENZRXN-20826 | isobutanal + L-alanine ⇌ 2-methylpropanamine + pyruvate | CCO-CYTOSOL | - | PENSP1T00000002670 | -
D-2-HYDROXY-ACID-DEHYDROGENASE-RXN: no name D-2-HYDROXY-ACID-DEHYDROGENASE-RXN | (R)-lactate + an oxidized electron acceptor ⇌ pyruvate + a reduced electron acceptor | CCO-CYTOSOL | - | PENSP1T00000004773 or PENSP1T00000006591 | -
RXN-12957: no name RXN-12957 | an oxidized electron acceptor + glutaryl-CoA ⇌ a reduced electron acceptor + (E)-glutaconyl-CoA | CCO-CYTOSOL | - | PENSP1T00000000207 | -
RXN-8667: no name HYDROPEROXIDI-ENZRXN | hydrogen peroxide + a reduced electron acceptor ⇌ an oxidized electron acceptor + 2 H2O | CCO-CYTOSOL | - | PENSP1T00000004720 | -
RXN-11915: no name ENZRXN-18447 | citronellyll-CoA + an oxidized electron acceptor → a reduced electron acceptor + cis-geranyl-CoA | CCO-CYTOSOL | - | PENSP1T00000001015 or PENSP1T00000005800 or PENSP1T00000006545 | -
RXN-8218: no name ENZRXN-13029 | 4-ketotorulene + oxygen + a reduced electron acceptor → H2O + an oxidized electron acceptor + 3-hydroxy-4-ketotorulene | CCO-CYTOSOL | - | PENSP1T00000003370 or PENSP1T00000004013 or PENSP1T00000008324 | -
SORBOSE-DEHYDROGENASE-RXN: no name SORBOSE-DEHYDROGENASE-RXN | an oxidized electron acceptor + keto-L-sorbose ⇌ a reduced electron acceptor + 5-dehydro-D-fructose | CCO-CYTOSOL | - | PENSP1T00000001873 | -
SORBOSE-5-DEHYDROGENASE-NADP+-RXN: no name SORBOSE-5-DEHYDROGENASE-NADP+-RXN | NADP+ + keto-L-sorbose ⇌ H+ + NADPH + 5-dehydro-D-fructose | CCO-CYTOSOL | - | PENSP1T00000007964 | -
RXN-12473: no name ENZRXN-19285 | an [L-cysteine desulfurase] L-cysteine persulfide + a carboxy-adenylated + a reduced electron acceptor → an [L-cysteine desulfurase]-L-cysteine + an oxidized electron acceptor + H+ + a thiocarboxylated + AMP | CCO-CYTOSOL | - | PENSP1T00000000766 | -
2-MEBUCOA-FAD-RXN: Branched-chain acyl-CoA dehydrogenase | 2-methylbutanoyl-CoA + an oxidized electron acceptor ⇌ a reduced electron acceptor + (E)-2-methylcrotonoyl-CoA | CCO-CYTOSOL | - | PENSP1T00000006217 | -
DEOXYHYPUSINE-MONOOXYGENASE-RXN: no name ENZRXN-14895 | an [eIF5A-precursor]-deoxyhypusine + oxygen + a reduced electron acceptor → an oxidized electron acceptor + an [eIF5A]-hypusine + H2O | CCO-CYTOSOL | - | PENSP1T00000000249 | -
NADPH-DEHYDROGENASE-RXN: no name ENZRXN490-3738 | an oxidized electron acceptor + H+ + NADPH ⇌ a reduced electron acceptor + NADP+ | CCO-CYTOSOL | - | PENSP1T00000004014 | -
PROGESTERONE-MONOOXYGENASE-RXN: no name PROGESTERONE-MONOOXYGENASE-RXN | a reduced electron acceptor + progesterone + oxygen → testosterone acetate + an oxidized electron acceptor + H2O | CCO-CYTOSOL | - | PENSP1T00000002034 or PENSP1T00000006532 | -
RXN-14860: no name ENZRXN-22071 | NADPH + pyruvate + S-methyl-L-methionine + H+ ⇌ H2O + sulfonopine + NADP+ | CCO-CYTOSOL | - | PENSP1T00000002975 | -
2.6.1.46-RXN: no name ENZRXN-3121 | L-2,4-diaminobutanoate + pyruvate ⇌ L-alanine + L-aspartate-semialdehyde | CCO-CYTOSOL | - | - | -
r0763: L-alanine:tRNA(Ala) ligase (AMP-forming) | transfer RNA + L-alanine + ATP → AMP + diphosphate + an L-alanyl-[tRNAala] | CCO-CYTOSOL | - | PENSP1T00000008023 | -
r0542: L-alanine:2-oxoglutarate aminotransferase | L-alanine + 2-oxoglutarate ⇌ L-glutamate + pyruvate | CCO-CYTOSOL | - | PENSP1T00000005086 | -
GLUTAMATE-1-KINASE-RXN: no name GLUTAMATE-1-KINASE-RXN | ATP + L-glutamate ⇌ ADP + alpha-L-glutamyl phosphate | CCO-CYTOSOL | - | PENSP6T00000007480 | -
r0574: gamma-glutamyl phosphate reductase | alpha-L-glutamyl phosphate + NADPH → NADP+ + L-glutamate-5-semialdehyde + phosphate | CCO-CYTOSOL | - | PENSP1T00000002143 | -
2.6.1.57-RXN: no name ENZRXN-20453 | an aromatic amino acid + 2-oxoglutarate ⇌ L-glutamate + an aromatic oxo-acid | CCO-CYTOSOL | - | PENSP1T00000002769 | -
r0551: L-glutamate:NAD+ oxidoreductase (deaminating) | L-glutamate + H2O + NAD+ → ammonia + 2-oxoglutarate + NADH | CCO-CYTOSOL | - | PENSP1T00000002759 | -
RXN-14823: no name RXN-14823 | 2-oxoglutarate + (R)-dichlorprop + oxygen → succinate + pyruvate + 2,4-dichlorophenol + CO2 | CCO-CYTOSOL | - | PENSP1T00000008060 | -
2.8.3.13-RXN: no name _2.8.3.13-RXN | succinyl-CoA + 3-hydroxy-3-methylglutarate ⇌ (S)-3-hydroxy-3-methylglutaryl-CoA + succinate | CCO-CYTOSOL | - | PENSP1T00000005668 | -
3-OXOACID-COA-TRANSFERASE-RXN: no name _3-OXOACID-COA-TRANSFERASE-RXN | succinyl-CoA + a 3-oxo acid ⇌ a 3-oxoacyl-CoA + succinate | CCO-CYTOSOL | - | PENSP1T00000005747 | -
SUCCINATE--COA-LIGASE-GDP-FORMING-RXN_2: no name ENZRXN-14526 | GTP + succinate + CoA ⇌ succinyl-CoA + GDP + phosphate | CCO-CYTOSOL | - | PENSP1T00000003134 | -
RXN-14300: no name RXN-14300 | 2-oxoglutarate + 4-hydroxybutanoate → succinate semialdehyde + (R)-2-hydroxyglutarate | CCO-CYTOSOL | - | PENSP1T00000006468 | -
HYDROXYACID-OXOACID-TRANSHYDROGENASE-RXN: no name HYDROXYACID-OXOACID-TRANSHYDROGENASE-RXN | 2-oxoglutarate + (S)-3-hydroxybutanoate ⇌ acetoacetate + (R)-2-hydroxyglutarate | CCO-CYTOSOL | - | PENSP1T00000006468 | -
RXN-14822: no name RXN-14822 | 2-oxoglutarate + oxygen + (R)-mecoprop → pyruvate + succinate + CO2 + 2-methyl-4-chlorophenol | CCO-CYTOSOL | - | PENSP1T00000008060 | -
r0553: L-glutamate:NADP+ oxidoreductase (deaminating) | 2-oxoglutarate + NADPH + ammonia → H2O + L-glutamate + NADP+ | CCO-CYTOSOL | - | PENSP1T00000004749 or PENSP1T00000006643 | -
r0773: L-glutamate:tRNA(Glu) ligase (AMP-forming) | ATP + transfer RNA + L-glutamate → an L-glutamyl-[tRNAGlu] + AMP + diphosphate | CCO-CYTOSOL | - | PENSP1T00000000094 or PENSP1T00000005398 | -
r0135: folylpolyglutamate synthetase | tetrahydropteroyl mono-L-glutamate + L-glutamate + ATP → ADP + a tetrahydrofolate + phosphate | CCO-CYTOSOL | - | PENSP1T00000003887 | -
RXN-13186: no name RXN-13186 | a [protein] N6,N6-dimethyl-L-lysine + 2 2-oxoglutarate + H+ + 2 oxygen → a [protein]-L-lysine + 2 succinate + 2 CO2 + 2 formaldehyde | CCO-CYTOSOL | - | PENSP1T00000004690 | -
ALKYLHALIDASE-RXN: no name ALKYLHALIDASE-RXN | H2O + bromochloromethane ⇌ bromide + chloride + formaldehyde + 2 H+ | CCO-CYTOSOL | - | PENSP1T00000001591 | -
CHLORIDE-PEROXIDASE-RXN: no name ENZRXN-18331 | an organic molecule + chloride + hydrogen peroxide + H+ → 2 H2O + an organochlorine compound | CCO-CYTOSOL | - | PENSP1T00000003258 | -
r0158: D-xylulose-5-phosphate:formaldehyde glycolaldehydetransferase | dihydroxyacetone + D-glyceraldehyde 3-phosphate ⇌ D-xylulose 5-phosphate + formaldehyde | CCO-CYTOSOL | - | PENSP1T00000002454 or PENSP1T00000008175 | -
RXN0-7078: no name ENZRXN0-7790 | H2O + NAD+ + a [protein] acetyl-L-lysine ⇌ 3''-O-acetyl-ADP-ribose + nicotinamide + a [protein]-L-lysine | CCO-CYTOSOL | - | PENSP1T00000004703 | -
r0622: L-homoserine:NAD+ oxidoreductase | NADH + L-aspartate-semialdehyde → NAD+ + L-homoserine | CCO-CYTOSOL | - | PENSP1T00000004445 | -
r0621: L-homoserine:NADP+ oxidoreductase | NADPH + L-aspartate-semialdehyde → NADP+ + L-homoserine | CCO-CYTOSOL | - | PENSP1T00000004445 | -
r1117: [ACP]acetyltransferase | a holo-[acyl-carrier protein] + an acyl-CoA ⇌ CoA + an acyl-[acyl-carrier protein] | CCO-CYTOSOL | - | PENSP1T00000000095 | -
r0290: glycerol-3-phosphate acyltransferase | an acyl-[acyl-carrier protein] + sn-glycerol 3-phosphate → a lyso-phospholipid + a holo-[acyl-carrier protein] | CCO-CYTOSOL | - | PENSP1T00000006163 | -
r1071: [ACP]acetyltransferase | a holo-[acyl-carrier protein] + decanoyl-CoA ⇌ CoA + a decanoyl-[acp] | CCO-CYTOSOL | - | PENSP1T00000000095 | -
r1069: acyl-ACP-hydrolase | a decanoyl-[acp] + H2O → decanoate + a holo-[acyl-carrier protein] | CCO-CYTOSOL | - | PENSP1T00000000095 | -
r1055: [ACP]acetyltransferase | a holo-[acyl-carrier protein] + heptadecanoyl-CoA ⇌ a heptodecanoyl-[acp] + CoA | CCO-CYTOSOL | - | PENSP1T00000000095 | -
r0885: enoyl-ACP reductase | a heptodecanoyl-[acp] + NADP+ ⇌ NADPH + trans-heptadec-2-enoyl-[acp] | CCO-CYTOSOL | - | PENSP1T00000000095 | -
r0884: 3-hydroxypalmitoyl-[acyl-carrier-protein] dehydratase | 3-hydroxyheptadecanoyl-[acp] ⇌ trans-heptadec-2-enoyl-[acp] + H2O | CCO-CYTOSOL | - | PENSP1T00000000095 | -
r1053: acyl-ACP-hydrolase | a heptodecanoyl-[acp] + H2O → a holo-[acyl-carrier protein] + heptadecanoate | CCO-CYTOSOL | - | PENSP1T00000000095 | -
r1095: [ACP]acetyltransferase | icosanoyl-CoA + a holo-[acyl-carrier protein] ⇌ CoA + an arachidoyl-[acp] | CCO-CYTOSOL | - | PENSP1T00000000095 | -
r1090: acyl-ACP-hydrolase | H2O + an arachidoyl-[acp] → arachidate + a holo-[acyl-carrier protein] | CCO-CYTOSOL | - | PENSP1T00000000095 | -
r1094: [ACP]acetyltransferase | stearoyl-CoA + a holo-[acyl-carrier protein] ⇌ CoA + a stearoyl-[acp] | CCO-CYTOSOL | - | PENSP1T00000000095 | -
r0864: enoyl-ACP reductase | a stearoyl-[acp] + NADP+ ⇌ a trans-octadec-2-enoyl-[acp] + NADPH | CCO-CYTOSOL | - | PENSP1T00000000095 | -
r0862: 3-hydroxypalmitoyl-[acyl-carrier-protein] dehydratase | a (3R)-3-hydroxystearoyl-[acp] ⇌ H2O + a trans-octadec-2-enoyl-[acp] | CCO-CYTOSOL | - | PENSP1T00000000095 | -
r0823: stearoyl-CoA 9-desaturase | oxygen + a stearoyl-[acp] + NADH → octadecenoyl-[acp] + NAD+ + 2 H2O | CCO-CYTOSOL | - | PENSP1T00000008441 | -
r1012: acyl-ACP-hydrolase | H2O + octadecenoyl-[acp] → cis-2-octadecenoate + a holo-[acyl-carrier protein] | CCO-CYTOSOL | - | PENSP1T00000000095 | -
r1045: [ACP]acetyltransferase | a holo-[acyl-carrier protein] + 6-trans-tridecenoyl-CoA ⇌ tridecanoyl-[acp] + CoA | CCO-CYTOSOL | - | PENSP1T00000000095 | -
r1043: acyl-ACP-hydrolase | H2O + tridecanoyl-[acp] → a holo-[acyl-carrier protein] + tridecanoate | CCO-CYTOSOL | - | PENSP1T00000000095 | -
r1116: [ACP]acetyltransferase | gamma-linolenoyl-CoA + a holo-[acyl-carrier protein] ⇌ a gamma linolenoyl [acp] + CoA | CCO-CYTOSOL | - | PENSP1T00000000095 | -
r1005: acyl-ACP-hydrolase | a gamma linolenoyl [acp] + H2O → a holo-[acyl-carrier protein] + alpha-linolenate | CCO-CYTOSOL | - | PENSP1T00000000095 | -
r1111: [ACP]acetyltransferase | (9Z,12E)-hexadecadienoyl-CoA + a holo-[acyl-carrier protein] ⇌ CoA + a (2E,7Z)-hexadeca-2,7-dienoyl-[acp] | CCO-CYTOSOL | - | PENSP1T00000000095 | -
r1004: acyl-ACP-hydrolase | H2O + a (2E,7Z)-hexadeca-2,7-dienoyl-[acp] → a holo-[acyl-carrier protein] + (7Z,10Z)-hexadecadienoate | CCO-CYTOSOL | - | PENSP1T00000000095 | -
r1026: [ACP]acetyltransferase | butanoyl-CoA + a holo-[acyl-carrier protein] ⇌ CoA + a butyryl-[acp] | CCO-CYTOSOL | - | PENSP1T00000000095 | -
r0857: enoyl-ACP reductase | a crotonyl-[acp] + NADPH ⇌ NADP+ + a butyryl-[acp] | CCO-CYTOSOL | - | PENSP1T00000000095 | -
r1093: acyl-ACP-hydrolase | a butyryl-[acp] + H2O → butanoate + a holo-[acyl-carrier protein] | CCO-CYTOSOL | - | PENSP1T00000000095 | -
r1081: [ACP]acetyltransferase | a holo-[acyl-carrier protein] + myristoyl-CoA ⇌ a myristoyl-[acp] + CoA | CCO-CYTOSOL | - | PENSP1T00000000095 | -
RXN-17017: no name ENZRXN0-7989 | a myristoyl-[acp] + sn-glycerol 3-phosphate → a holo-[acyl-carrier protein] + 1-myristoylglycerol 3-phosphate | CCO-CYTOSOL | - | PENSP1T00000004540 | -
r1028: [ACP]acetyltransferase | heptanoyl-CoA + a holo-[acyl-carrier protein] ⇌ CoA + heptanoyl-[acp] | CCO-CYTOSOL | - | PENSP1T00000000095 | -
r0894: enoyl-ACP reductase | trans-hept-2-enoyl-[acp] + NADPH ⇌ NADP+ + heptanoyl-[acp] | CCO-CYTOSOL | - | PENSP1T00000000095 | -
r0866: 3-oxoacyl-[acyl-carrier-protein] synthase | a malonyl-[acp] + heptanoyl-[acp] → 3-oxononanoyl-[acp] + a holo-[acyl-carrier protein] + CO2 | CCO-CYTOSOL | - | PENSP1T00000006381 | -
r0886: acetyl coenzyme A-acyl-carrier-protein transacylase | a holo-[acyl-carrier protein] + propanoyl-CoA → CoA + a propanoyl-[acp] | CCO-CYTOSOL | - | PENSP1T00000000095 | -
r0887: 3-oxoacyl-[acyl-carrier-protein] synthase | a propanoyl-[acp] + a malonyl-[acp] → a holo-[acyl-carrier protein] + CO2 + 3-oxopentanoyl-[acp] | CCO-CYTOSOL | - | PENSP1T00000006381 | -
r1076: [ACP]acetyltransferase | lauroyl-CoA + a holo-[acyl-carrier protein] ⇌ CoA + a dodecanoyl-[acp] | CCO-CYTOSOL | - | PENSP1T00000000095 | -
r1074: acyl-ACP-hydrolase | a dodecanoyl-[acp] + H2O → a holo-[acyl-carrier protein] + laurate | CCO-CYTOSOL | - | PENSP1T00000000095 | -
r1110: [ACP]acetyltransferase | a hexadecenoyl-CoA (n-C16:1CoA) + a holo-[acyl-carrier protein] ⇌ hexadecenoyl-[acp] + CoA | CCO-CYTOSOL | - | PENSP1T00000000095 | -
r0827: oleate delta-12 desaturase | oxygen + hexadecenoyl-[acp] + NADH → NAD+ + a (2E,7Z)-hexadeca-2,7-dienoyl-[acp] + 2 H2O | CCO-CYTOSOL | - | PENSP1T00000006693 | -
r1003: acyl-ACP-hydrolase | hexadecenoyl-[acp] + H2O → a holo-[acyl-carrier protein] + a hexadecenoates | CCO-CYTOSOL | - | PENSP1T00000000095 | -
r1065: malonyl CoA-acyl carrier protein transacylase | a holo-[acyl-carrier protein] + malonyl-CoA ⇌ CoA + a malonyl-[acp] | CCO-CYTOSOL | - | PENSP1T00000000095 | -
r0858: 3-oxoacyl-[acyl-carrier-protein] synthase | a malonyl-[acp] + a palmitoyl-[acp] → a 3-oxo-stearoyl-[acp] + a holo-[acyl-carrier protein] + CO2 | CCO-CYTOSOL | - | PENSP1T00000006381 | -
r1114: [ACP]acetyltransferase | a holo-[acyl-carrier protein] + an octadecenoyl-CoA (n-C18:1CoA) ⇌ CoA + octadecenoyl-[acp] | CCO-CYTOSOL | - | PENSP1T00000000095 | -
r0825: oleate delta-12 desaturase | octadecenoyl-[acp] + oxygen + NADH → octadecadienoyl-[acp] + NAD+ + 2 H2O | CCO-CYTOSOL | - | PENSP1T00000006693 | -
r0828: stearoyl-CoA 15-desaturase | NADH + octadecadienoyl-[acp] + oxygen → 2 H2O + NAD+ + a gamma linolenoyl [acp] | CCO-CYTOSOL | - | PENSP1T00000004518 | -
r1013: acyl-ACP-hydrolase | octadecadienoyl-[acp] + H2O → (9Z,12E)-octadecadienoate + a holo-[acyl-carrier protein] | CCO-CYTOSOL | - | PENSP1T00000000095 | -
r1034: [ACP]acetyltransferase | nonanoyl-CoA + a holo-[acyl-carrier protein] ⇌ CoA + nonanoyl-[acp] | CCO-CYTOSOL | - | PENSP1T00000000095 | -
r0869: enoyl-ACP reductase | nonanoyl-[acp] + NADP+ ⇌ trans-non-2-enoyl-[acp] + NADPH | CCO-CYTOSOL | - | PENSP1T00000000095 | -
r0868: 3-hydroxypalmitoyl-[acyl-carrier-protein] dehydratase | 3-hydroxynonanoyl-[acp] ⇌ trans-non-2-enoyl-[acp] + H2O | CCO-CYTOSOL | - | PENSP1T00000000095 | -
r0870: 3-oxoacyl-[acyl-carrier-protein] synthase | nonanoyl-[acp] + a malonyl-[acp] → 3-oxoundecanoyl-[acp] + CO2 + a holo-[acyl-carrier protein] | CCO-CYTOSOL | - | PENSP1T00000006381 | -
r1115: [ACP]acetyltransferase | 9-cis, 11-trans-octadecadienoyl-CoA + a holo-[acyl-carrier protein] ⇌ octadecadienoyl-[acp] + CoA | CCO-CYTOSOL | - | PENSP1T00000000095 | -
r1112: [ACP]acetyltransferase | 10-cis-heptadecenoyl-CoA + a holo-[acyl-carrier protein] ⇌ CoA + heptadecenoyl-[acp] | CCO-CYTOSOL | - | PENSP1T00000000095 | -
r1011: acyl-ACP-hydrolase | H2O + heptadecenoyl-[acp] → 10-trans-heptadecenoate + a holo-[acyl-carrier protein] | CCO-CYTOSOL | - | PENSP1T00000000095 | -
r1040: [ACP]acetyltransferase | a holo-[acyl-carrier protein] + 3-trans-undecenoyl-CoA ⇌ CoA + undecanoyl-[acp] | CCO-CYTOSOL | - | PENSP1T00000000095 | -
r0874: 3-oxoacyl-[acyl-carrier-protein] synthase | undecanoyl-[acp] + a malonyl-[acp] → 3-oxotridecanoyl-[acp] + CO2 + a holo-[acyl-carrier protein] | CCO-CYTOSOL | - | PENSP1T00000006381 | -
r1103: [ACP]acetyltransferase | pentanoyl-CoA + a holo-[acyl-carrier protein] ⇌ pentanoyl-[acp] + CoA | CCO-CYTOSOL | - | PENSP1T00000000095 | -
r0890: enoyl-ACP reductase | NADP+ + pentanoyl-[acp] ⇌ NADPH + trans-pent-2-enoyl-[acp] | CCO-CYTOSOL | - | PENSP1T00000000095 | -
r0889: 3-hydroxypalmitoyl-[acyl-carrier-protein] dehydratase | 3-hydroxypentanoyl-[acp] ⇌ trans-pent-2-enoyl-[acp] + H2O | CCO-CYTOSOL | - | PENSP1T00000000095 | -
r0891: 3-oxoacyl-[acyl-carrier-protein] synthase | pentanoyl-[acp] + a malonyl-[acp] → 3-oxoheptanoyl-[acp] + a holo-[acyl-carrier protein] + CO2 | CCO-CYTOSOL | - | PENSP1T00000006381 | -
r1086: [ACP]acetyltransferase | a holo-[acyl-carrier protein] + palmitoyl-CoA ⇌ a palmitoyl-[acp] + CoA | CCO-CYTOSOL | - | PENSP1T00000000095 | -
r1084: acyl-ACP-hydrolase | a palmitoyl-[acp] + H2O → a holo-[acyl-carrier protein] + palmitate | CCO-CYTOSOL | - | PENSP1T00000000095 | -
r1050: [ACP]acetyltransferase | pentadecanoyl-CoA + a holo-[acyl-carrier protein] ⇌ CoA + pentadecanoyl-[acp] | CCO-CYTOSOL | - | PENSP1T00000000095 | -
r1048: acyl-ACP-hydrolase | H2O + pentadecanoyl-[acp] → a holo-[acyl-carrier protein] + pentadecanoate | CCO-CYTOSOL | - | PENSP1T00000000095 | -
r1060: [ACP]acetyltransferase | a holo-[acyl-carrier protein] + hexanoyl-CoA ⇌ CoA + a hexanoyl-[acyl-carrier-protein] | CCO-CYTOSOL | - | PENSP1T00000000095 | -
r0832: enoyl-ACP reductase | a hexanoyl-[acyl-carrier-protein] + NADP+ ⇌ NADPH + a trans hex-2-enoyl-[acp] | CCO-CYTOSOL | - | PENSP1T00000000095 | -
r0831: 3-hydroxypalmitoyl-[acyl-carrier-protein] dehydratase | a (3R)-3-hydroxyhexanoyl-[acp] ⇌ H2O + a trans hex-2-enoyl-[acp] | CCO-CYTOSOL | - | PENSP1T00000000095 | -
r1058: acyl-ACP-hydrolase | a hexanoyl-[acyl-carrier-protein] + H2O → hexanoate + a holo-[acyl-carrier protein] | CCO-CYTOSOL | - | PENSP1T00000000095 | -
r1066: [ACP]acetyltransferase | octanoyl-CoA + a holo-[acyl-carrier protein] ⇌ an octanoyl-[acp] + CoA | CCO-CYTOSOL | - | PENSP1T00000000095 | -
r1063: acyl-ACP-hydrolase | an octanoyl-[acp] + H2O → a holo-[acyl-carrier protein] + octanoate | CCO-CYTOSOL | - | PENSP1T00000000095 | -
r0837: enoyl-ACP reductase | a trans oct-2-enoyl-[acp] + NADPH ⇌ NADP+ + an octanoyl-[acp] | CCO-CYTOSOL | - | PENSP1T00000000095 | -
r0838: 3-oxoacyl-[acyl-carrier-protein] synthase | a malonyl-[acp] + an octanoyl-[acp] → a 3-oxo-decanoyl-[acp] + CO2 + a holo-[acyl-carrier protein] | CCO-CYTOSOL | - | PENSP1T00000006381 | -
r0839: 3-oxoacyl-[acyl-carrier-protein] reductase | NADPH + a 3-oxo-decanoyl-[acp] ⇌ NADP+ + a (3R)-3-hydroxydecanoyl-[acp] | CCO-CYTOSOL | - | PENSP1T00000006381 | -
r0840: 3-hydroxypalmitoyl-[acyl-carrier-protein] dehydratase | a (3R)-3-hydroxydecanoyl-[acp] ⇌ a (2E)-dec-2-enoyl-[acp] + H2O | CCO-CYTOSOL | - | PENSP1T00000000095 | -
r0841: enoyl-ACP reductase | a decanoyl-[acp] + NADP+ ⇌ NADPH + a (2E)-dec-2-enoyl-[acp] | CCO-CYTOSOL | - | PENSP1T00000000095 | -
r1059: long-chain-fatty-acid-CoA ligase | hexanoate + CoA + ATP → hexanoyl-CoA + AMP + diphosphate | CCO-CYTOSOL | - | PENSP1T00000005422 | -
r1061: carnitine O-acetyltransferase | L-carnitine + hexanoyl-CoA ⇌ CoA + hexanoylcarnitine | CCO-CYTOSOL | - | PENSP1T00000007852 | -
r0834: 3-oxoacyl-[acyl-carrier-protein] synthase | a malonyl-[acp] + a hexanoyl-[acyl-carrier-protein] → a 3-oxo-octanoyl-[acp] + a holo-[acyl-carrier protein] + CO2 | CCO-CYTOSOL | - | PENSP1T00000006381 | -
r1049: long-chain-fatty-acid-CoA ligase | CoA + ATP + pentadecanoate → diphosphate + AMP + pentadecanoyl-CoA | CCO-CYTOSOL | - | PENSP1T00000005422 | -
r1051: carnitine O-acetyltransferase | pentadecanoyl-CoA + L-carnitine ⇌ pentadecanoylcarnitine + CoA | CCO-CYTOSOL | - | PENSP1T00000007852 | -
r0882: 3-oxoacyl-[acyl-carrier-protein] synthase | a malonyl-[acp] + pentadecanoyl-[acp] → 3-oxoheptadecanoyl-[acp] + CO2 + a holo-[acyl-carrier protein] | CCO-CYTOSOL | - | PENSP1T00000006381 | -
r0883: 3-oxoacyl-[acyl-carrier-protein] reductase | 3-oxoheptadecanoyl-[acp] + NADPH ⇌ 3-hydroxyheptadecanoyl-[acp] + NADP+ | CCO-CYTOSOL | - | PENSP1T00000006381 | -
r0881: enoyl-ACP reductase | NADP+ + pentadecanoyl-[acp] ⇌ trans-pentadec-2-enoyl-[acp] + NADPH | CCO-CYTOSOL | - | PENSP1T00000000095 | -
r0880: 3-hydroxypalmitoyl-[acyl-carrier-protein] dehydratase | 3-hydroxypentadecanoyl-[acp] ⇌ trans-pentadec-2-enoyl-[acp] + H2O | CCO-CYTOSOL | - | PENSP1T00000000095 | -
r0856: enoyl-ACP reductase | a palmitoyl-[acp] + NADP+ ⇌ NADPH + a trans hexadecenoyl-[acp] | CCO-CYTOSOL | - | PENSP1T00000000095 | -
r0855: 3-hydroxypalmitoyl-[acyl-carrier-protein] dehydratase | a (3R)-3-hydroxypalmitoyl-[acp] ⇌ H2O + a trans hexadecenoyl-[acp] | CCO-CYTOSOL | - | PENSP1T00000000095 | -
RXN-17018: no name ENZRXN0-7990 | sn-glycerol 3-phosphate + a palmitoyl-[acp] → 1-palmitoylglycerol 3-phosphate + a holo-[acyl-carrier protein] | CCO-CYTOSOL | - | PENSP1T00000004540 | -
r0826: stearoyl-CoA 9-desaturase | oxygen + a palmitoyl-[acp] + NADH → hexadecenoyl-[acp] + 2 H2O + NAD+ | CCO-CYTOSOL | - | PENSP1T00000008441 | -
r0892: 3-oxoacyl-[acyl-carrier-protein] reductase | 3-oxoheptanoyl-[acp] + NADPH ⇌ NADP+ + 3-hydroxyheptanoyl-[acp] | CCO-CYTOSOL | - | PENSP1T00000006381 | -
r0893: 3-hydroxypalmitoyl-[acyl-carrier-protein] dehydratase | 3-hydroxyheptanoyl-[acp] ⇌ trans-hept-2-enoyl-[acp] + H2O | CCO-CYTOSOL | - | PENSP1T00000000095 | -
r1100: acyl-ACP-hydrolase | pentanoyl-[acp] + H2O → a holo-[acyl-carrier protein] + pentanoate | CCO-CYTOSOL | - | PENSP1T00000000095 | -
r1102: long-chain-fatty-acid-CoA ligase | pentanoate + CoA + ATP → AMP + diphosphate + pentanoyl-CoA | CCO-CYTOSOL | - | PENSP1T00000005422 | -
r1104: carnitine O-acetyltransferase | pentanoyl-CoA + L-carnitine ⇌ pentanoylcarnitine + CoA | CCO-CYTOSOL | - | PENSP1T00000007852 | -
r0875: 3-oxoacyl-[acyl-carrier-protein] reductase | 3-oxotridecanoyl-[acp] + NADPH ⇌ NADP+ + 3-hydroxytridecanoyl-[acp] | CCO-CYTOSOL | - | PENSP1T00000006381 | -
r0876: 3-hydroxypalmitoyl-[acyl-carrier-protein] dehydratase | 3-hydroxytridecanoyl-[acp] ⇌ H2O + trans-tridec-2-enoyl-[acp] | CCO-CYTOSOL | - | PENSP1T00000000095 | -
r0877: enoyl-ACP reductase | tridecanoyl-[acp] + NADP+ ⇌ NADPH + trans-tridec-2-enoyl-[acp] | CCO-CYTOSOL | - | PENSP1T00000000095 | -
r0873: enoyl-ACP reductase | NADPH + trans-undeca-2-enoyl-[acp] ⇌ undecanoyl-[acp] + NADP+ | CCO-CYTOSOL | - | PENSP1T00000000095 | -
r1037: acyl-ACP-hydrolase | undecanoyl-[acp] + H2O → a holo-[acyl-carrier protein] + undecanoate | CCO-CYTOSOL | - | PENSP1T00000000095 | -
r1039: long-chain-fatty-acid-CoA ligase | undecanoate + CoA + ATP → 3-trans-undecenoyl-CoA + AMP + diphosphate | CCO-CYTOSOL | - | PENSP1T00000005422 | -
r1041: carnitine O-acetyltransferase | 3-trans-undecenoyl-CoA + L-carnitine ⇌ undecanoylcarnitine + CoA | CCO-CYTOSOL | - | PENSP1T00000007852 | -
r1014: long-chain-fatty-acid-CoA ligase | 10-trans-heptadecenoate + CoA + ATP → AMP + 10-cis-heptadecenoyl-CoA + diphosphate | CCO-CYTOSOL | - | PENSP1T00000005422 | -
r0265: serine C-palmitoyltransferase | L-serine + 10-cis-heptadecenoyl-CoA → 3-dehydrosphinganine (C19:1) + CoA + CO2 | CCO-CYTOSOL | - | PENSP1T00000003855 | -
r0266: sphinganine:NADP+ 3-oxidoreductase | 3-dehydrosphinganine (C19:1) + NADPH → NADP+ + sphinganine (C19:1) | CCO-CYTOSOL | - | PENSP1T00000002136 | -
r0282: ceramide synthase | sphinganine (C19:1) + an octadecenoyl-CoA (n-C18:1CoA) → CoA + cerebroside 2 | CCO-CYTOSOL | - | PENSP1T00000002208 | -
r0283: 2-hydroxyacylsphingosine 1-beta-glucosyltransferase | UDP-alpha-D-glucose + cerebroside 2 → UDP + glucocerebroside 2 | CCO-CYTOSOL | - | PENSP1T00000004198 | -
r0280: ceramide synthase | stearoyl-CoA + sphinganine (C19:1) → CoA + cerebroside 1 | CCO-CYTOSOL | - | PENSP1T00000002208 | -
r0281: 2-hydroxyacylsphingosine 1-beta-glucosyltransferase | UDP-alpha-D-glucose + cerebroside 1 → glucocerebroside 1 + UDP | CCO-CYTOSOL | - | PENSP1T00000004198 | -
r0871: 3-oxoacyl-[acyl-carrier-protein] reductase | NADPH + 3-oxoundecanoyl-[acp] ⇌ NADP+ + 3-hydroxyundecanoyl-[acp] | CCO-CYTOSOL | - | PENSP1T00000006381 | -
r0872: 3-hydroxypalmitoyl-[acyl-carrier-protein] dehydratase | 3-hydroxyundecanoyl-[acp] ⇌ trans-undeca-2-enoyl-[acp] + H2O | CCO-CYTOSOL | - | PENSP1T00000000095 | -
r1031: acyl-ACP-hydrolase | H2O + nonanoyl-[acp] → a holo-[acyl-carrier protein] + pelargonate | CCO-CYTOSOL | - | PENSP1T00000000095 | -
r1033: long-chain-fatty-acid-CoA ligase | pelargonate + ATP + CoA → AMP + diphosphate + nonanoyl-CoA | CCO-CYTOSOL | - | PENSP1T00000005422 | -
r1035: carnitine O-acetyltransferase | nonanoyl-CoA + L-carnitine ⇌ nonanoylcarnitine + CoA | CCO-CYTOSOL | - | PENSP1T00000007852 | -
r1008: long-chain-fatty-acid-CoA ligase | (9Z,12E)-octadecadienoate + ATP + CoA → diphosphate + 9-cis, 11-trans-octadecadienoyl-CoA + AMP | CCO-CYTOSOL | - | PENSP1T00000005422 | -
r0843: 3-oxoacyl-[acyl-carrier-protein] synthase | a decanoyl-[acp] + a malonyl-[acp] → CO2 + a holo-[acyl-carrier protein] + a 3-oxo-dodecanoyl-[acp] | CCO-CYTOSOL | - | PENSP1T00000006381 | -
r0844: 3-oxoacyl-[acyl-carrier-protein] reductase | NADPH + a 3-oxo-dodecanoyl-[acp] ⇌ a (3R)-3-hydroxydodecanoyl-[acp] + NADP+ | CCO-CYTOSOL | - | PENSP1T00000006381 | -
r0845: 3-hydroxypalmitoyl-[acyl-carrier-protein] dehydratase | a (3R)-3-hydroxydodecanoyl-[acp] ⇌ a (2E)-dodec-2-enoyl-[acp] + H2O | CCO-CYTOSOL | - | PENSP1T00000000095 | -
r0846: enoyl-ACP reductase | a dodecanoyl-[acp] + NADP+ ⇌ NADPH + a (2E)-dodec-2-enoyl-[acp] | CCO-CYTOSOL | - | PENSP1T00000000095 | -
r0829: 3-oxoacyl-[acyl-carrier-protein] synthase | a butyryl-[acp] + a malonyl-[acp] → a holo-[acyl-carrier protein] + CO2 + a 3-oxo-hexanoyl-[acp] | CCO-CYTOSOL | - | PENSP1T00000006381 | -
r0830: 3-oxoacyl-[acyl-carrier-protein] reductase | NADP+ + a (3R)-3-hydroxyhexanoyl-[acp] ⇌ NADPH + a 3-oxo-hexanoyl-[acp] | CCO-CYTOSOL | - | PENSP1T00000006381 | -
r0859: 3-oxoacyl-[acyl-carrier-protein] synthase | a malonyl-[acp] + a stearoyl-[acp] → a holo-[acyl-carrier protein] + CO2 + 3-oxoicosanoyl-[acp] | CCO-CYTOSOL | - | PENSP1T00000006381 | -
r0861: 3-oxoacyl-[acyl-carrier-protein] reductase | NADPH + 3-oxoicosanoyl-[acp] ⇌ a (3R)-3-hydroxyarachidoyl-[acp] + NADP+ | CCO-CYTOSOL | - | PENSP1T00000006381 | -
r0863: 3-hydroxypalmitoyl-[acyl-carrier-protein] dehydratase | a (3R)-3-hydroxyarachidoyl-[acp] ⇌ a trans-eicos-2-enoyl-[acp] + H2O | CCO-CYTOSOL | - | PENSP1T00000000095 | -
r0865: enoyl-ACP reductase | an arachidoyl-[acp] + NADP+ ⇌ a trans-eicos-2-enoyl-[acp] + NADPH | CCO-CYTOSOL | - | PENSP1T00000000095 | -
r0853: 3-oxoacyl-[acyl-carrier-protein] synthase | a myristoyl-[acp] + a malonyl-[acp] → CO2 + a 3-oxo-palmitoyl-[acp] + a holo-[acyl-carrier protein] | CCO-CYTOSOL | - | PENSP1T00000006381 | -
r0854: 3-oxoacyl-[acyl-carrier-protein] reductase | NADPH + a 3-oxo-palmitoyl-[acp] ⇌ a (3R)-3-hydroxypalmitoyl-[acp] + NADP+ | CCO-CYTOSOL | - | PENSP1T00000006381 | -
r0878: 3-oxoacyl-[acyl-carrier-protein] synthase | tridecanoyl-[acp] + a malonyl-[acp] → a holo-[acyl-carrier protein] + 3-oxopentadecanoyl-[acp] + CO2 | CCO-CYTOSOL | - | PENSP1T00000006381 | -
r0879: 3-oxoacyl-[acyl-carrier-protein] reductase | NADPH + 3-oxopentadecanoyl-[acp] ⇌ 3-hydroxypentadecanoyl-[acp] + NADP+ | CCO-CYTOSOL | - | PENSP1T00000006381 | -
r0848: 3-oxoacyl-[acyl-carrier-protein] synthase | a dodecanoyl-[acp] + a malonyl-[acp] → a 3-oxo-myristoyl-[acp] + a holo-[acyl-carrier protein] + CO2 | CCO-CYTOSOL | - | PENSP1T00000006381 | -
r0849: 3-oxoacyl-[acyl-carrier-protein] reductase | NADPH + a 3-oxo-myristoyl-[acp] ⇌ NADP+ + a (3R)-3-hydroxymyristoyl-[acp] | CCO-CYTOSOL | - | PENSP1T00000006381 | -
r0850: 3-hydroxypalmitoyl-[acyl-carrier-protein] dehydratase | a (3R)-3-hydroxymyristoyl-[acp] ⇌ H2O + a trans tetradec-2-enoyl-[acp] | CCO-CYTOSOL | - | PENSP1T00000000095 | -
r0851: enoyl-ACP reductase | a myristoyl-[acp] + NADP+ ⇌ NADPH + a trans tetradec-2-enoyl-[acp] | CCO-CYTOSOL | - | PENSP1T00000000095 | -
r1006: long-chain-fatty-acid-CoA ligase | a hexadecenoates + CoA + ATP → AMP + diphosphate + a hexadecenoyl-CoA (n-C16:1CoA) | CCO-CYTOSOL | - | PENSP1T00000005422 | -
r0888: 3-oxoacyl-[acyl-carrier-protein] reductase | NADPH + 3-oxopentanoyl-[acp] ⇌ 3-hydroxypentanoyl-[acp] + NADP+ | CCO-CYTOSOL | - | PENSP1T00000006381 | -
r0867: 3-oxoacyl-[acyl-carrier-protein] reductase | NADP+ + 3-hydroxynonanoyl-[acp] ⇌ 3-oxononanoyl-[acp] + NADPH | CCO-CYTOSOL | - | PENSP1T00000006381 | -
r1108: acyl-ACP-hydrolase | H2O + heptanoyl-[acp] → a holo-[acyl-carrier protein] + heptanoate | CCO-CYTOSOL | - | PENSP1T00000000095 | -
r1027: long-chain-fatty-acid-CoA ligase | CoA + ATP + heptanoate → AMP + heptanoyl-CoA + diphosphate | CCO-CYTOSOL | - | PENSP1T00000005422 | -
r1029: carnitine O-acetyltransferase | heptanoyl-CoA + L-carnitine ⇌ CoA + heptanoylcarnitine | CCO-CYTOSOL | - | PENSP1T00000007852 | -
r1079: acyl-ACP-hydrolase | a myristoyl-[acp] + H2O → a holo-[acyl-carrier protein] + myristate | CCO-CYTOSOL | - | PENSP1T00000000095 | -
r1080: long-chain-fatty-acid-CoA ligase | myristate + CoA + ATP → myristoyl-CoA + diphosphate + AMP | CCO-CYTOSOL | - | PENSP1T00000005422 | -
r1082: carnitine O-acetyltransferase | myristoyl-CoA + L-carnitine ⇌ myristoylcarnitine + CoA | CCO-CYTOSOL | - | PENSP1T00000007852 | -
r1101: long-chain-fatty-acid-CoA ligase | CoA + ATP + butanoate → butanoyl-CoA + AMP + diphosphate | CCO-CYTOSOL | - | PENSP1T00000005422 | -